# Protein modification > phosphorylation > CMGC protein kinase superfamily > CDK protein kinase families > protein kinase (CDKE/CDK8)

Organism: Cucumis sativus L.
Source: MapMan bin assignment (PLAZA 5.0)

Genes assigned to this bin (1):
- CsaV3_4G031270

Identifier: 18.4.3.1.5
Parent bin: Protein modification > phosphorylation > CMGC protein kinase superfamily > CDK protein kinase families
